L-cysteine biosynthesis in Lujinxingia vulgaris

Class: Amino-acid biosynthesis. Proteins placed by automatic annotation (unreviewed entries).

Sub-pathway: L-cysteine from L-homocysteine and L-serine
Step 1 of 2: cystathionine beta-synthase (EC 4.2.1.22). Genes: FRC98_10930 (A0A5C6XA16)
  L-homocysteine + L-serine = L,L-cystathionine + H2O [RHEA:10112]
